Taurine biosynthesis in Gadus morhua

Class: Organosulfur biosynthesis. Proteins placed by automatic annotation (unreviewed entries).

Sub-pathway: hypotaurine from L-cysteine
Step 1 of 2: cysteine dioxygenase (EC 1.13.11.20). Genes: cdo1 (A0A8C4Z5V1)
  L-cysteine + O2 = 3-sulfino-L-alanine + H(+) [RHEA:20441]
